Chromatin organisation > post-translational histone modification > histone deacetylation > HD1 histone deacetylase family > class-I histone deacetylase activities > HDA9-PWR deacetylation complex > component HOS15
Tarenaya hassleriana, MapMan bin assignment (PLAZA 5.0)

Identifier: 12.3.2.1.1.1.3
Parent bin: Chromatin organisation > post-translational histone modification > histone deacetylation > HD1 histone deacetylase family > class-I histone deacetylase activities > HDA9-PWR deacetylation complex

Genes assigned to this bin (2):
- THA.LOC104819248
- THA.LOC104821238
